5-phospho-alpha-D-ribose 1-diphosphate biosynthesis in Schistosoma margrebowiei

Class: Metabolic intermediate biosynthesis. Proteins placed by automatic annotation (unreviewed entries).

Other members. Genes: SMRZ_LOCUS20830 (A0A183MXQ5)
